# Glyoxylate and dicarboxylate metabolism - Culex pipiens pallens (northern house mosquito)
KEGG pathway cpii00630
Organism: Culex pipiens pallens (northern house mosquito) (Eukaryotes > Animals > Insects > Diptera)
Derived from the reference map by orthology, which does not show that the pathway is active here.
Class: Metabolism > Carbohydrate metabolism

## Photorespiration (module M00532, partly present)
Step 1: D-Ribulose 1,5-bisphosphate => 2-Phosphoglycolate + 3-Phospho-D-glycerate. Reaction R03140. No gene is listed for this step.
Step 2: 2-Phosphoglycolate => Glycolate. 2-Phosphoglycolate + H2O <=> Glycolate + Orthophosphate (R01334, EC 3.1.3.18). Catalysed by phosphoglycolate phosphatase: 120412353.
Step 3: Glycolate + Oxygen <=> Glyoxylate + Hydrogen peroxide (R00475, EC 1.1.3.15). Catalysed by (S)-2-hydroxy-acid oxidase: 120414224, 120414230, 120414234.
Step 4: Hydrogen peroxide => Oxygen. 2 Hydrogen peroxide <=> Oxygen + 2 H2O (R00009, EC 1.11.1.6). Catalysed by catalase: 120426138.
Step 5: From the product of step 3: Glyoxylate + L-Glutamate => 2-Oxoglutarate + Glycine. Glycine + 2-Oxoglutarate <=> Glyoxylate + L-Glutamate (R00372, EC 2.6.1.44). Catalysed by alanine-glyoxylate transaminase / serine-glyoxylate transaminase / serine-pyruvate transaminase: 120424624, 120424682, 120429746.
Alternative to step 5: Glyoxylate => Glycine. L-Alanine + Glyoxylate <=> Pyruvate + Glycine (R00369, EC 2.6.1.44). Catalysed by alanine-glyoxylate transaminase / serine-glyoxylate transaminase / serine-pyruvate transaminase: 120424624, 120424682, 120429746.
Step 6: Glycine => L-Serine. 5,10-Methylenetetrahydrofolate + Glycine + H2O <=> Tetrahydrofolate + L-Serine (R00945, EC 2.1.2.1). Catalysed by glycine hydroxymethyltransferase: Shmt (120424529).
Step 7: L-Serine + Glyoxylate <=> Hydroxypyruvate + Glycine (R00588, EC 2.6.1.45). Catalysed by alanine-glyoxylate transaminase / serine-glyoxylate transaminase / serine-pyruvate transaminase: 120424624, 120424682, 120429746.
Step 8: Hydroxypyruvate => D-Glycerate. D-Glycerate + NAD+ <=> Hydroxypyruvate + NADH + H+ (R01388, EC 1.1.1.81). Catalysed by glyoxylate/hydroxypyruvate reductase: 120427017, 120430190, 120430191. Alternatively: D-Glycerate + NADP+ <=> Hydroxypyruvate + NADPH + H+ (R01392, EC 1.1.1.79, 1.1.1.81). Catalysed by glyoxylate/hydroxypyruvate reductase: 120427017, 120430190, 120430191.
Step 9: D-Glycerate => 3-Phospho-D-glycerate. Reaction R01514. No gene is listed for this step.
Step 10: From the product of step 7: Glycine => Ammonia. Glycine + Tetrahydrofolate + NAD+ <=> 5,10-Methylenetetrahydrofolate + Ammonia + CO2 + NADH + H+ (R01221, EC 1.4.1.27). Catalysed by glycine cleavage system P protein (glycine dehydrogenase): 120429496; dihydrolipoyl dehydrogenase: 120416989; glycine cleavage system T protein (aminomethyltransferase): 120421608; glycine cleavage system H protein: ppl (120420685).

## Glyoxylate cycle (module M00012, partly present)
Step 1: Acetyl-CoA + Oxaloacetate <=> Citrate. Citrate + CoA <=> Acetyl-CoA + H2O + Oxaloacetate (R00351, EC 2.3.3.1). Catalysed by citrate synthase: 120424434, 120428134.
Step 2: Citrate <=> cis-Aconitate. Citrate <=> cis-Aconitate + H2O (R01325, EC 4.2.1.3). Catalysed by aconitate hydratase: 120428395, 120419834.
Step 3: cis-Aconitate <=> Isocitrate. Isocitrate <=> cis-Aconitate + H2O (R01900, EC 4.2.1.3). Catalysed by aconitate hydratase: 120428395, 120419834.
Step 4: Isocitrate => Glyoxylate. Reaction R00479. No gene is listed for this step.
Step 5: Acetyl-CoA + Glyoxylate => (S)-Malate. Reaction R00472 or R00473 then R10612. No gene is listed for this step.
Step 6: (S)-Malate <=> Oxaloacetate. (S)-Malate + NAD+ <=> Oxaloacetate + NADH + H+ (R00342, EC 1.1.1.37). Catalysed by malate dehydrogenase: Mdh1 (120419078); malate dehydrogenase: Mdh2 (120414329).

## Further reactions
Acetyl-CoA => Acetoacetyl-CoA. 2 Acetyl-CoA <=> CoA + Acetoacetyl-CoA (R00238, EC 2.3.1.9). Catalysed by acetyl-CoA C-acetyltransferase: Acat1 (120421686), Acat2 (120413065).
Glycolate <=> Glyoxylate. Glycolate + NADP+ <=> Glyoxylate + NADPH + H+ (R00465, EC 1.1.1.79). Catalysed by glyoxylate/hydroxypyruvate reductase: 120427017, 120430190, 120430191.
L-Glutamate => L-Glutamine. ATP + L-Glutamate + Ammonia <=> ADP + Orthophosphate + L-Glutamine (R00253, EC 6.3.1.2). Catalysed by glutamine synthetase: 120425156, 120412806, Gs2 (120431993).
Hydroxypyruvate <=> 2-Hydroxy-3-oxopropanoate (R01394, EC 5.3.1.22). Catalysed by hydroxypyruvate isomerase: Gip (120427262).
D-Glycerate => 2-Phospho-D-glycerate. D-Glycerate + ATP <=> 2-Phospho-D-glycerate + ADP (R08572, EC 2.7.1.165). Catalysed by glycerate 2-kinase: 120420624.
Acetate => Acetyl-CoA. ATP + Acetate + CoA <=> AMP + Diphosphate + Acetyl-CoA (R00235, EC 6.2.1.1). Catalysed by acetyl-CoA synthetase: AcCoAS (120420652).
N-Formylderivatives => Formate. L-Formylkynurenine + H2O <=> Formate + L-Kynurenine (R01959, EC 3.5.1.9). Catalysed by arylformamidase: 120423390.

## Modules complete in this genome
Glycine cleavage system (M00621)
